Pathway: ABC transporters - Sideroxydans sp. CL21
KEGG pathway side02010
Organism: Sideroxydans sp. CL21 (Prokaryotes > Bacteria > Pseudomonadota > Betaproteobacteria)
The steps and any description are KEGG's general ones. This genome's genes are matched to them by orthology.
Class: Environmental Information Processing > Membrane transport

The ATP-binding cassette (ABC) transporters form one of the largest known protein families, and are widespread in bacteria, archaea, and eukaryotes. They couple ATP hydrolysis to active transport of a wide variety of substrates such as ions, sugars, lipids, sterols, peptides, proteins, and drugs. The structure of a prokaryotic ABC transporter usually consists of three components; typically two integral membrane proteins each having six transmembrane segments, two peripheral proteins that bind and hydrolyze ATP, and a periplasmic (or lipoprotein) substrate-binding protein. Many of the genes for the three components form operons as in fact observed in many bacterial and archaeal genomes. On the other hand, in a typical eukaryotic ABC transporter, the membrane spanning protein and the ATP-binding protein are fused, forming a multi-domain protein with the membrane-spanning domain (MSD) and the nucleotide-binding domain (NBD).

Interactions and regulation (reference wiring, genes placed by orthology)
- Orthophosphate is linked to source:FIG (relation type not given).
- Orthophosphoric monoester is linked to source:FIG (relation type not given).
- Lipopolysaccharide is linked to source:FIG (relation type not given).
- Molybdate is linked to source:FIG (relation type not given).
- Lipoprotein is linked to source:FIG (relation type not given).
- Lipopolysaccharide is linked to source:FIG (relation type not given).
- Heme is linked to source:FIG (relation type not given).
- L-Valine/L-Leucine/L-Isoleucine is linked to source:FIG (relation type not given).
- Phospholipid is linked to source:FIG (relation type not given).

Genes
- source:FIG (SIDCL21_2669): ID:fig|6666666.470149.peg.2669 [K02017; EC 7.3.2.5]
- source:FIG (SIDCL21_2919): ID:fig|6666666.470149.peg.2919 [K07323]
- source:FIG (SIDCL21_1853): ID:fig|6666666.470149.peg.1853 [K02067]
- source:FIG (SIDCL21_2430): ID:fig|6666666.470149.peg.2430 [K02040]
- source:FIG (SIDCL21_2432): ID:fig|6666666.470149.peg.2432 [K02038]
- source:FIG (SIDCL21_0409): ID:fig|6666666.470149.peg.409 [K02044]
- source:FIG (SIDCL21_0408): ID:fig|6666666.470149.peg.408 [K02041; EC 7.3.2.2]
- source:FIG (SIDCL21_0774): ID:fig|6666666.470149.peg.774 [K01995]
- source:FIG (SIDCL21_1460): ID:fig|6666666.470149.peg.1460 [K09690]
- source:FIG (SIDCL21_1429): ID:fig|6666666.470149.peg.1429 [K09808]
- source:FIG (SIDCL21_1530): ID:fig|6666666.470149.peg.1530 [K02195]
- source:FIG (SIDCL21_0853): ID:fig|6666666.470149.peg.853 [K07091]
- source:FIG (SIDCL21_0453): ID:fig|6666666.470149.peg.453 [K06861; EC 7.5.2.5]
- source:FIG (SIDCL21_0901): ID:fig|6666666.470149.peg.901 [K09812]
- source:FIG (SIDCL21_0087): ID:fig|6666666.470149.peg.87 [K11085; EC 7.5.2.6]
